L-leucine biosynthesis in Agromyces binzhouensis

Class: Amino-acid biosynthesis. Proteins placed by automatic annotation (unreviewed entries).

Sub-pathway: L-leucine from 3-methyl-2-oxobutanoate
Step 1 of 4: 2-isopropylmalate synthase (EC 2.3.3.13). Genes: leuA (ESO86_12820, A0A4Q2JIM3)
  3-methyl-2-oxobutanoate + acetyl-CoA + H2O = (2S)-2-isopropylmalate + CoA + H(+) [RHEA:21524]
Step 2 of 4: 3-isopropylmalate dehydratase (EC 4.2.1.33). Genes: leuC (ESO86_08080, A0A4Q2JMX0), leuD (ESO86_08075, A0A4Q2JNA4)
  (2R,3S)-3-isopropylmalate = (2S)-2-isopropylmalate [RHEA:32287]
Step 3 of 4: 3-isopropylmalate dehydrogenase (EC 1.1.1.85). Genes: leuB (ESO86_10195, A0A4Q2JL75)
  (2R,3S)-3-isopropylmalate + NAD(+) = 4-methyl-2-oxopentanoate + CO2 + NADH [RHEA:32271]
Step 4 of 4: branched-chain-amino-acid transaminase (EC 2.6.1.42). Genes: ESO86_10190 (A0A4Q2JK72)
  L-valine + 2-oxoglutarate = 3-methyl-2-oxobutanoate + L-glutamate [RHEA:24813]
  L-leucine + 2-oxoglutarate = 4-methyl-2-oxopentanoate + L-glutamate [RHEA:18321]
  L-isoleucine + 2-oxoglutarate = (S)-3-methyl-2-oxopentanoate + L-glutamate [RHEA:24801]
